A KEGG organism pathway
Organism: Sphaerodactylus townsendi (Townsend's least gecko) (Eukaryotes > Animals > Reptiles > Squamata)
Projected from a reference pathway through KEGG orthologs, so not all of it need apply to this organism.

[Interactions and regulation (reference wiring, genes placed by orthology)]
  The complex of WASF1 + ABI2 + BRK1 + NCKAP1/NCKAP1L + CYFIP2/CYFIP1 activates ARPC5 group (ARPC5, ARPC5L, ARPC4, ARPC3, ARPC1A, ARPC1B, ACTR3, ACTR3B, ACTR2, ARPC2, 125443377 [ACTR2]).
  ARPC5 group activates ACTG1 group (ACTG1, ACTB, 125424584 [ACTB_G1], 125432758 [ACTB_G1], 125437841 [ACTB_G1], 125437843 [ACTB_G1]).
  WNT16 group (WNT16, WNT4, WNT1, WNT2B, WNT3A, WNT3, WNT5B, WNT7A, WNT7B, WNT10B, WNT11, WNT9A, WNT9B, 125436506 [WNT4], 125429028 [WNT5], 125427400 [WNT6], 125427534 [WNT10]) activates the complex of LRP5/LRP6 + FZD10 group (FZD10, FZD9, FZD2, FZD5, FZD8, FZD3, FZD7, FZD1, FZD4, FZD6).
  The complex of LRP5/LRP6 + FZD10 group activates DVL2/DVL1/125438529 [DVL].
  DVL2/DVL1/125438529 [DVL] inhibits the complex of GSK3B + AXIN1/AXIN2 + APC2/APC.
  CDH2 group (CDH2, CDH4, CDH5, CDH10, CDH11, CDH12, CDH13, CDH15, CDH17, CDH18, CDH20, CDH26, CDH23, 125443217 [CDH3], 125438911 [CDH7], 125439310 [CDH19], 125433405 [CDH26], 125443695 [CDH1]) dissociates from CTNND1/CTNND2 and CTNNB1/125433134 [CTNNB1].
  CTNND1/CTNND2 activates VAV1/VAV3/VAV2.
  CTNND1/CTNND2 inhibits RHOA/125429442 [RHOA].
  VAV1/VAV3/VAV2 activates CDC42 and RAC1/RAC2/RAC3.
  RHOA/125429442 [RHOA] activates ROCK1/ROCK2.
  ROCK1/ROCK2 indirectly activates CHUK/IKBKB/IKBKG.
  CHUK/IKBKB/IKBKG phosphorylates NFKBIA.
  NFKBIA dissociates from the complex of NFKB1 + RELA.
  CTNNB1/125433134 [CTNNB1] indirectly activates CTNNB1/125433134 [CTNNB1].
  CTNNB1/125433134 [CTNNB1] dissociates from CTNNA1/CTNNA3/CTNNA2.
  CTNNB1/125433134 [CTNNB1] activates the complex of LEF1 group (LEF1, TCF7, TCF7L2, TCF7L1) + CREBBP/EP300.
  CTNNA1/CTNNA3/CTNNA2 inhibits CHUK/IKBKB/IKBKG.
  GSK3B inhibits CTNNB1/125433134 [CTNNB1] by phosphorylation.
  The complex of PCDHAC2 + 125443719 [PCDHGB] inhibits PTK2B.
  PTK2B inhibits RAC1/RAC2/RAC3.
  PTK2B inhibits GSK3B by phosphorylation.
  RAC1/RAC2/RAC3 activates WASF1.
  125443719 [PCDHGB] inhibits CTNNB1/125433134 [CTNNB1].
  AXIN1/AXIN2 activates the complex of GSK3B + APC2/APC + CSNK1A1.
  PPP1R1B inhibits PPP1CA/PPP1CB/PPP1CC.
  CDH2 group binds CTNNB1/125433134 [CTNNB1], JUP and CTNND1/CTNND2.
  CDH2 group activates EGFR/ERBB2, FGFR1, MET, FLT4/KDR, IGF1R and PDGFRA/PDGFRB.
  CTNND1/CTNND2 activates ARHGAP35.
  ARHGAP35 inhibits RHOA/125429442 [RHOA].
  JUP binds CTNNA1/CTNNA3/CTNNA2.
  CTNNA1/CTNNA3/CTNNA2 binds LIMD1, ACTG1 group and FMN1 group (FMN1, AFDN, LIMA1, TJP1, VCL, ACTN1).
  CTNNA1/CTNNA3/CTNNA2 activates the complex of WWC1 + NF2/125445523 [NF2].
  LIMD1 indirectly activates the complex of TEAD1/TEAD3/TEAD2 + YAP1/WWTR1.
  LIMD1 inhibits the complex of LATS1/LATS2 + MOB1B.
  The complex of LATS1/LATS2 + MOB1B inhibits the complex of TEAD1/TEAD3/TEAD2 + YAP1/WWTR1 by phosphorylation.
  FMN1 group binds ACTG1 group.
  CTNNB1/125433134 [CTNNB1] binds CTNNA1/CTNNA3/CTNNA2.
  WWC1 activates the complex of LATS1/LATS2 + MOB1B.
  NF2/125445523 [NF2] activates the complex of 125427111 [SAV1] + STK3.
  The complex of 125427111 [SAV1] + STK3 activates LATS1/LATS2 by phosphorylation.
  PCDH20 group (PCDH20, PCDH9, PCDH7, PCDH11X, PCDH1) inhibits PPP1CA/PPP1CB/PPP1CC and CTNNB1/125433134 [CTNNB1].
  PCDH17 group (PCDH17, PCDH8, PCDH18, PCDH10, PCDH19, PCDH12, 125443426 [PCDH12_17_18]) indirectly activates the complex of GSK3B + APC2/APC + CSNK1A1.
  PCDH17 group activates TAOK3/TAOK2/TAOK1.
  PCDH17 group binds CDH2/CDH11.
  TAOK3/TAOK2/TAOK1 activates MAP2K3 by phosphorylation.
  MAP2K3 activates MAPK14/MAPK13/MAPK11 by phosphorylation.
  MAPK14/MAPK13/MAPK11 activates the complex of CDH2 + PCDH17 group + TAOK3/TAOK2/TAOK1.
  EGFR/ERBB2 indirectly activates RRAS2 group (RRAS2, RRAS, MRAS, HRAS, KRAS, NRAS, 125444900 [KRAS]).
  RRAS2 group activates RAF1.
  RAF1 activates MAP2K2 by phosphorylation.
  MAP2K2 activates MAPK3 by phosphorylation.
  PCDH17 group binds CDH2 and the complex of WASF1 + ABI2 + BRK1 + NCKAP1/NCKAP1L + CYFIP2/CYFIP1.
  The complex of WASF1 + ABI2 + BRK1 + NCKAP1/NCKAP1L + CYFIP2/CYFIP1 activates ARPC5 group.
  ACTG1 group indirectly activates CDH2 and GABRR3 group (GABRR3, GABRR1, GABRA1, GABRA6, GABRA5, GABRA2, GABRB2, GABRB3, GABRB1, GABRD, GABRG2, GABRG3, GABRG1, 125431580 [GABRR], 125439678 [GABRA], 125442867 [GABRA], 125443037 [GABRE], 125438299 [GABRP], 125443089 [GABRQ]).
  PCDH17 group binds GABRR3 group.
  ERBIN inhibits SHOC2.
  SHOC2 activates RRAS2 group.
  PKP1 inhibits the complex of YWHAB group (YWHAB, YWHAQ, YWHAZ, YWHAE, YWHAH, YWHAG, 125430251 [YWHAG_H]) + YAP1/WWTR1.
  PKP2 indirectly activates YAP1/WWTR1.
  PCDH15 binds CDH23.
  CDH23 binds USH1C/USH1G.
  USH1C/USH1G binds MYO1E group (MYO1E, MYO1F, MYO1H, MYO1D, MYO1C, MYO7A, 125427951 [MYO1], 125440664 [MYO1], 125442154 [MYO1]).
  CDH23 binds PCDH15.
  PCDH15 binds the complex of LHFPL4 group (LHFPL4, LHFPL5, LHFPL6, LHFPL3, LHFPL2, 125429450 [LHFPL]) + TMIE + TMC3 group (TMC3, TMC8, TMC6, TMC7, TMC1, TMC2, TMC4) + CIB3.
  WNT16 group activates the complex of LRP5/LRP6 + FZD10 group.
  The complex of LRP5/LRP6 + FZD10 group indirectly activates CTNNB1/125433134 [CTNNB1].
  CTNNB1/125433134 [CTNNB1] activates the complex of LEF1 group + CREBBP/EP300.
  DSG4/125439304 [DSG2] binds the complex of PKP3/PKP1/PKP2 + DSP + JUP.
  DSG4/125439304 [DSG2] indirectly activates GJA1 and SCN3B group (SCN3B, SCN1B, SCN2B, SCN4B).
  The complex of PKP3/PKP1/PKP2 + DSP + JUP binds DES group (DES, VIM, 125439394 [KRT1], 125445083 [KRT1], 125445271 [KRT1], 125445272 [KRT1], 125445273 [KRT1], 125427336 [KRT2]).
  JUP inhibits CTNNB1/125433134 [CTNNB1].
  DCHS1/DCHS2 binds FAT4.
  FAT4 binds AMOTL1/AMOTL2, the complex of MPDZ + PALS1 and ATN1/RERE.
  CELSR3/CELSR2/CELSR1 binds the complex of CELSR3/CELSR2/CELSR1 + VANGL2/125436354 [VANGL].
  FAT2/FAT3/FAT1 binds ATN1/RERE, ABI2 group (ABI2, NCKAP1, NCKAP1L, CYFIP2, CYFIP1, BRK1, WASF1) and EVL/ENAH/VASP.
  VANGL2/125436354 [VANGL] activates PRICKLE2/PRICKLE1/125428044 [PRICKLE].
  WNT5B/WNT11/125429028 [WNT5] activates the complex of CELSR3/CELSR2/CELSR1 + FZD10 group.
  The complex of CELSR3/CELSR2/CELSR1 + FZD10 group activates the complex of DVL2/DVL1/125438529 [DVL] + ANKRD6.
  The complex of DVL2/DVL1/125438529 [DVL] + ANKRD6 activates DAAM1/DAAM2.
  The complex of DVL2/DVL1/125438529 [DVL] + ANKRD6 indirectly activates RAC1/RAC2/RAC3.
  DAAM1/DAAM2 dissociates from RHOA/125429442 [RHOA].
  RHOA/125429442 [RHOA] indirectly activates MAPK8/125427657 [JNK]/125440222 [JNK].
  RAC1/RAC2/RAC3 indirectly activates MAPK8/125427657 [JNK]/125440222 [JNK].

[Genes]
  WNT2B (125433874): wingless-type MMTV integration site family, member 2 [K00182]
  WNT3A (125441331): wingless-type MMTV integration site family, member 3 [K00312]
  WNT3 (125445347): wingless-type MMTV integration site family, member 3 [K00312]
  125436506: wingless-type MMTV integration site family, member 4 [K00408]
  WNT4 (125445919): wingless-type MMTV integration site family, member 4 [K00408]
  125429028: wingless-type MMTV integration site family, member 5 [K00444]
  WNT5B (125434669): wingless-type MMTV integration site family, member 5 [K00444]
  125427400: wingless-type MMTV integration site family, member 6 [K00445]
  WNT7A (125429839): wingless-type MMTV integration site family, member 7 [K00572]
  WNT7B (125443716): wingless-type MMTV integration site family, member 7 [K00572]
  WNT9A (125441087): wingless-type MMTV integration site family, member 9 [K01064]
  WNT9B (125445321): wingless-type MMTV integration site family, member 9 [K01064]
  125427534: wingless-type MMTV integration site family, member 10 [K01357]
  WNT10B (125429613): wingless-type MMTV integration site family, member 10 [K01357]
  WNT11 (125431891): wingless-type MMTV integration site family, member 11 [K01384]
  WNT16 (125434415): wingless-type MMTV integration site family, member 16 [K01558]
  APC2 (125432348): LOW QUALITY PROTEIN: adenomatous polyposis coli protein 2 [K02085]
  APC (125436511): adenomatous polyposis coli protein isoform X1 [K02085]
  125433134: catenin beta-1-like isoform X1 [K02105]
  CTNNB1 (125441293): catenin beta-1 [K02105]
  AXIN1 (125431598): axin 1 [K02157]
  FZD2 (125443519): frizzled-2 [K02235]
  FZD3 (125444361): frizzled-3 isoform X1 [K02329]
  125438529: segment polarity protein dishevelled [K02353]
  DVL2 (125444436): segment polarity protein dishevelled [K02353]
  DVL1 (125445637): segment polarity protein dishevelled [K02353]
  FZD4 (125431904): frizzled-4 [K02354]
  FZD5 (125425841): LOW QUALITY PROTEIN: frizzled-5 [K02375]
  FZD8 (125441202): frizzled-8 isoform X1 [K02375]
  FZD6 (125438978): frizzled-6 isoform X1 [K02376]
  FZD7 (125426527): frizzled-7 [K02432]
  FZD1 (125440893): frizzled-1 isoform X1 [K02432]
  NFKB1 (125439890): nuclear factor NF-kappa-B p105 subunit [K02580]
  TCF7 (125429787): transcription factor 7 isoform X1 [K02620]
  HRAS (125426937): GTPase HRas [K02833]
  FZD10 (125442999): frizzled-10 [K02842]
  FZD9 (125446054): frizzled-9 [K02842]
  LRP5 (125426091): low density lipoprotein receptor-related protein 5/6 [K03068]
  LRP6 (125443388): low density lipoprotein receptor-related protein 5/6 [K03068]
  GSK3B (125436058): glycogen synthase kinase-3 beta isoform X1 [K03083; EC 2.7.11.26]
  WNT1 (125430301): wingless-type MMTV integration site family, member 1 [K03209]
  EGFR (125440695): epidermal growth factor receptor isoform X1 [K04361; EC 2.7.10.1]
  FGFR1 (125441423): fibroblast growth factor receptor 1 isoform X1 [K04362; EC 2.7.10.1]
  PDGFRA (125440368): platelet-derived growth factor receptor alpha [K04363; EC 2.7.10.1]
  RAF1 (125429531): RAF proto-oncogene serine/threonine-protein kinase isoform X1 [K04366; EC 2.7.11.1]
  MAP2K2 (125432678): dual specificity mitogen-activated protein kinase kinase 2 [K04369; EC 2.7.12.2]
  MAPK3 (125444669): mitogen-activated protein kinase 3 [K04371; EC 2.7.11.24]
  AXIN2 (125429401): axin-2 [K04385]
  RAC1 (125430903): ras-related C3 botulinum toxin substrate 1 [K04392]
  CDC42 (125445651): cell division control protein 42 homolog isoform X1 [K04393]
  STK3 (125439205): serine/threonine kinase 3 [K04412]
  TAOK3 (125442624): serine/threonine-protein kinase TAO3 isoform X1 [K04429; EC 2.7.11.1]
  TAOK2 (125444665): serine/threonine-protein kinase TAO2 isoform X1 [K04429; EC 2.7.11.1]
  TAOK1 (125445854): serine/threonine-protein kinase TAO1 [K04429; EC 2.7.11.1]
  MAP2K3 (125431737): dual specificity mitogen-activated protein kinase kinase 3 isoform X1 [K04432; EC 2.7.12.2]
  125427657: mitogen-activated protein kinase 9 isoform X1 [K04440; EC 2.7.11.24]
  MAPK8 (125437878): mitogen-activated protein kinase 8 isoform X1 [K04440; EC 2.7.11.24]
  125440222: mitogen-activated protein kinase 10 isoform X1 [K04440; EC 2.7.11.24]
  MAPK14 (125433598): mitogen-activated protein kinase 14 isoform X1 [K04441; EC 2.7.11.24]
  MAPK13 (125433664): mitogen-activated protein kinase 13 isoform X1 [K04441; EC 2.7.11.24]
  MAPK11 (125434206): mitogen-activated protein kinase 11 isoform X1 [K04441; EC 2.7.11.24]
  CHUK (125437877): inhibitor of nuclear factor kappa-B kinase subunit alpha [K04467; EC 2.7.11.10]
  TCF7L1 (125441754): transcription factor 7-like 1 isoform X1 [K04490]
  TCF7L2 (125437427): transcription factor 7-like 2 isoform X1 [K04491]
  LEF1 (125439978): lymphoid enhancer-binding factor 1 isoform X1 [K04492]
  CREBBP (125430709): CREB-binding protein isoform X1 [K04498; EC 2.3.1.48]
  EP300 (125435348): LOW QUALITY PROTEIN: histone acetyltransferase p300 [K04498; EC 2.3.1.48]
  PSEN1 (125426031): presenilin-1 isoform X1 [K04505; EC 3.4.23.-]
  125436354: vang-like [K04510]
  VANGL2 (125436939): vang-like [K04510]
  125428044: prickle [K04511]
  PRICKLE2 (125429102): prickle [K04511]
  PRICKLE1 (125435578): prickle [K04511]
  DAAM1 (125426962): dishevelled associated activator of morphogenesis [K04512]
  DAAM2 (125444674): dishevelled associated activator of morphogenesis [K04512]
  RHOA (125429059): transforming protein RhoA [K04513]
  125429442: transforming protein RhoA-like [K04513]
  ROCK1 (125438730): rho-associated protein kinase 1 isoform X1 [K04514; EC 2.7.11.39]
  PSEN2 (125439150): presenilin-2 [K04522; EC 3.4.23.-]
  CELSR1 (125434566): cadherin EGF LAG seven-pass G-type receptor 1 isoform X1 [K04600]
  CELSR2 (125434001): cadherin EGF LAG seven-pass G-type receptor 2 isoform X1 [K04601]
  CELSR3 (125429018): cadherin EGF LAG seven-pass G-type receptor 3 isoform X1 [K04602]
  NFKBIA (125427472): NF-kappa-B inhibitor alpha [K04734]
  RELA (125443366): transcription factor p65 [K04735]
  SCN1B (125435663): voltage-gated sodium channel type I beta [K04845]
  SCN2B (125442234): voltage-gated sodium channel type II beta [K04846]
  SCN3B (125442258): voltage-gated sodium channel type III beta [K04847]
  SCN4B (125442235): voltage-gated sodium channel type IV beta [K04848]
  ERBB2 (125444708): receptor tyrosine-protein kinase erbB-2 isoform X1 [K05083; EC 2.7.10.1]
  IGF1R (125424423): insulin-like growth factor 1 receptor [K05087; EC 2.7.10.1]
  PDGFRB (125429083): platelet-derived growth factor receptor beta [K05089; EC 2.7.10.1]
  FLT4 (125429724): vascular endothelial growth factor receptor 3 isoform X1 [K05097; EC 2.7.10.1]
  KDR (125440164): vascular endothelial growth factor receptor 2 isoform X1 [K05098; EC 2.7.10.1]
  MET (125434856): hepatocyte growth factor receptor [K05099; EC 2.7.10.1]
  RYK (125437760): tyrosine-protein kinase RYK isoform X1 [K05128; EC 2.7.10.1]
  GABRA1 (125428450): gamma-aminobutyric acid receptor subunit alpha [K05175]
  GABRA6 (125429354): gamma-aminobutyric acid receptor subunit alpha [K05175]
  GABRA5 (125431493): gamma-aminobutyric acid receptor subunit alpha [K05175]
  125439678: gamma-aminobutyric acid receptor subunit alpha [K05175]
  GABRA2 (125440059): gamma-aminobutyric acid receptor subunit alpha [K05175]
  125442867: gamma-aminobutyric acid receptor subunit alpha [K05175]
  GABRB2 (125430116): gamma-aminobutyric acid receptor subunit beta [K05181]
  GABRB3 (125431492): gamma-aminobutyric acid receptor subunit beta [K05181]
  GABRB1 (125439679): gamma-aminobutyric acid receptor subunit beta [K05181]
  GABRD (125445909): gamma-aminobutyric acid receptor subunit delta [K05184]
  125443037: gamma-aminobutyric acid receptor subunit epsilon [K05185]
  GABRG2 (125428425): gamma-aminobutyric acid receptor subunit gamma [K05186]
  GABRG3 (125431060): gamma-aminobutyric acid receptor subunit gamma [K05186]
  GABRG1 (125440071): gamma-aminobutyric acid receptor subunit gamma [K05186]
  125438299: gamma-aminobutyric acid receptor subunit pi-like [K05189]
  GABRR3 (125431474): gamma-aminobutyric acid receptor subunit rho [K05190]
  125431580: gamma-aminobutyric acid receptor subunit rho [K05190]
  GABRR1 (125431588): gamma-aminobutyric acid receptor subunit rho [K05190]
  125443089: gamma-aminobutyric acid receptor subunit theta [K05192]
  ATN1 (125436160): atrophin-1 (dentatorubral-pallidoluysian atrophy protein) [K05626]
  RERE (125445843): arginine-glutamic acid dipeptide repeats protein [K05628]
  125443695: cadherin-1-like [K05689]
  CTNND1 (125425878): catenin (cadherin-associated protein), delta 1 [K05690]
  CTNNA1 (125434496): catenin alpha [K05691]
  CTNNA3 (125438426): catenin alpha [K05691]
  CTNNA2 (125439649): catenin alpha [K05691]
  125424584: actin, clone 302-like [K05692]
  ACTG1 (125429156): actin, cytoplasmic 2 [K05692]
  ACTB (125431726): actin, cytoplasmic 1 [K05692]
  125432758: actin-like [K05692]
  125437841: actin, clone 302-like [K05692]
  125437843: actin, clone 302-like [K05692]
  ACTN1 (125426045): alpha-actinin-1 isoform X1 [K05699]
  VCL (125436229): vinculin isoform X1 [K05700]
  TJP1 (125446163): tight junction protein 1 [K05701]
  AFDN (125427647): afadin [K05702]
  VAV1 (125427954): proto-oncogene vav [K05730]
  VAV3 (125432956): guanine nucleotide exchange factor VAV3 isoform X1 [K05730]
  VAV2 (125441577): guanine nucleotide exchange factor VAV2 [K05730]
  ARHGAP35 (125434711): rho GTPase-activating protein 35 [K05732]
  ENAH (125437667): enabled [K05746]
  CYFIP2 (125428218): cytoplasmic FMR1-interacting protein 2 [K05749]
  CYFIP1 (125430616): cytoplasmic FMR1-interacting protein 1 [K05749]
  NCKAP1 (125426999): nck-associated protein 1 isoform X1 [K05750]
  NCKAP1L (125428009): nck-associated protein 1-like [K05750]
  ABI2 (125425897): abl interactor 2 [K05751]
  BRK1 (125430128): protein BRICK1 [K05752]
  WASF1 (125430713): WAS protein family, member 1 [K05753]
  ARPC5 (125425045): actin-related protein 2/3 complex subunit 5 [K05754]
  ARPC5L (125441908): actin-related protein 2/3 complex subunit 5-like protein [K05754]
  ARPC4 (125428484): actin-related protein 2/3 complex subunit 4 [K05755]
  ARPC3 (125442499): actin-related protein 2/3 complex subunit 3 [K05756]
  ARPC1A (125430835): actin-related protein 2/3 complex subunit 1A [K05757]
  ARPC1B (125430836): actin-related protein 2/3 complex subunit 1B [K05757]
  ARPC2 (125426631): actin-related protein 2/3 complex subunit 2 [K05758]
  PTK2B (125444273): LOW QUALITY PROTEIN: protein-tyrosine kinase 2-beta [K05871; EC 2.7.10.2]
  PALS1 (125425995): MAGUK p55 subfamily member 5 [K06091]
  MPDZ (125436039): multiple PDZ domain protein [K06095]
  AMOTL1 (125431513): angiomotin like [K06104]
  AMOTL2 (125438001): angiomotin like [K06104]
  PSENEN (125434144): presenilin enhancer 2 [K06170]
  NCSTN (125442134): nicastrin [K06171]
  PPP1CA (125425980): serine/threonine-protein phosphatase PP1-alpha catalytic subunit [K06269; EC 3.1.3.16]
  PPP1CB (125441803): serine/threonine-protein phosphatase PP1-beta catalytic subunit isoform X1 [K06269; EC 3.1.3.16]
  PPP1CC (125442686): serine/threonine-protein phosphatase PP1-gamma catalytic subunit [K06269; EC 3.1.3.16]
  VASP (125434237): vasodilator-stimulated phosphoprotein isoform X1 [K06274]
  CDH5 (125443685): cadherin 5, type 2, VE-cadherin [K06533]
  YWHAE (125445742): 14-3-3 protein epsilon [K06630]
  MOB1B (125425164): MOB kinase activator 1 [K06685]
  ADAM10 (125424460): disintegrin and metalloproteinase domain-containing protein 10 [K06704; EC 3.4.24.81]
  CDH2 (125438797): cadherin-2 isoform X1 [K06736]
  125443217: cadherin 3, type 1, P-cadherin [K06796]
  CDH4 (125433675): cadherin 4, type 1, R-cadherin [K06797]
  125438911: cadherin 7, type 2 [K06799]
  CDH10 (125438881): cadherin 10, type 2, T2-cadherin [K06802]
  CDH11 (125443274): cadherin 11, type 2, OB-cadherin [K06803]
  CDH12 (125438723): cadherin 12, type 2, N-cadherin 2 [K06804]
  CDH18 (125439387): cadherin 18, type 2 [K06805]
  125439310: cadherin 19, type 2 [K06806]
  CDH20 (125438906): cadherin 20, type 2 [K06807]
  CDH13 (125443469): cadherin-13 [K06808]
  CDH15 (125443814): cadherin 15, M-cadherin [K06809]
  CDH17 (125439139): cadherin 17, LI cadherin [K06811]
  CDH23 (125437504): cadherin 23 [K06813]
  IKBKB (125441474): inhibitor of nuclear factor kappa-B kinase subunit beta isoform X1 [K07209; EC 2.7.11.10]
  IKBKG (125425434): NF-kappa-B essential modulator [K07210]
  GJA1 (125430198): gap junction alpha-1 protein [K07372]
  125439304: desmoglein 2 [K07597]
  DSG4 (125439292): desmoglein 4 [K07599]
  125439394: LOW QUALITY PROTEIN: keratin, type I cytoskeletal 18-like [K07604]
  125445083: keratin, type I cytoskeletal 19-like [K07604]
  125445271: keratin, type I cytoskeletal 9-like [K07604]
  125445272: keratin, type I cytoskeletal 10-like [K07604]
  125445273: keratin, type I cytoskeletal 19-like [K07604]
  125427336: keratin, type II cytoskeletal 8-like isoform X1 [K07605]
  VIM (125440753): vimentin [K07606]
  DES (125426704): desmin [K07610]
  KRAS (125434327): GTPase KRas isoform X1 [K07827]
  125444900: GTPase HRas-like [K07827]
  NRAS (125433511): GTPase NRas [K07828]
  RRAS2 (125426806): Ras-related protein R-Ras2 [K07830]
  RRAS (125445197): Ras-related protein R-Ras2 [K07830]
  MRAS (125426923): Ras-related protein M-Ras [K07831]
  RAC2 (125435678): ras-related C3 botulinum toxin substrate 2 [K07860]
  RAC3 (125430253): ras-related C3 botulinum toxin substrate 3 [K07861]
  LATS1 (125428656): serine/threonine-protein kinase LATS1 isoform X1 [K08791; EC 2.7.11.1]
  LATS2 (125431646): serine/threonine-protein kinase LATS2 isoform X1 [K08791; EC 2.7.11.1]
  CSNK1A1 (125429498): casein kinase I isoform X1 [K08957; EC 2.7.11.1]
  TEAD1 (125426319): transcriptional enhancer factor [K09448]
  TEAD3 (125432785): transcriptional enhancer factor [K09448]
  TEAD2 (125445194): transcriptional enhancer factor [K09448]
  JUP (125445125): junction plakoglobin [K10056]
  MYO1E (125424459): LOW QUALITY PROTEIN: unconventional myosin-Ie [K10356]
  125427951: unconventional myosin-Ia-like [K10356]
  MYO1F (125432969): unconventional myosin-If [K10356]
  125440664: unconventional myosin-Ig-like [K10356]
  125442154: unconventional myosin-Ie-like [K10356]
  MYO1H (125442514): LOW QUALITY PROTEIN: unconventional myosin-Ih [K10356]
  MYO1D (125445330): unconventional myosin-Id [K10356]
  MYO1C (125445741): unconventional myosin-Ic isoform X1 [K10356]
  MYO7A (125431243): unconventional myosin-VIIa [K10359]
  FMN1 (125427037): formin 1 [K10367]
  DSP (125439414): desmoplakin [K10381]
  PKP1 (125432379): plakophilin 1 [K10387]
  PKP2 (125435824): plakophilin 2 [K12642]
  ERBIN (125436156): erbb2-interacting protein [K12796]
  PPP1R1B (125445249): protein phosphatase 1 regulatory subunit 1B [K15494]
  YWHAB (125432907): 14-3-3 protein beta/theta/zeta [K16197]
  YWHAQ (125433714): 14-3-3 protein beta/theta/zeta [K16197]
  YWHAZ (125438851): 14-3-3 protein beta/theta/zeta [K16197]
  125430251: 14-3-3 protein gamma/eta [K16198]
  YWHAH (125443084): 14-3-3 protein gamma/eta [K16198]
  YWHAG (125445593): 14-3-3 protein gamma/eta [K16198]
  PCDHAC2 (125443427): protocadherin alpha-C2 [K16493]
  125443719: protocadherin gamma-B1-like [K16496]
  PCDH20 (125432043): protocadherin delta 1 [K16498]
  PCDH9 (125432093): protocadherin delta 1 [K16498]
  PCDH7 (125439896): protocadherin delta 1 [K16498]
  PCDH11X (125442601): protocadherin delta 1 [K16498]
  PCDH1 (125443419): protocadherin delta 1 [K16498]
  PCDH17 (125430656): protocadherin 12/17/18, delta 2 [K16499]
  PCDH8 (125431674): protocadherin 12/17/18, delta 2 [K16499]
  PCDH18 (125440037): protocadherin 12/17/18, delta 2 [K16499]
  PCDH10 (125440392): protocadherin 12/17/18, delta 2 [K16499]
  PCDH19 (125442417): protocadherin 12/17/18, delta 2 [K16499, K28837]
  PCDH12 (125443258): protocadherin 12/17/18, delta 2 [K16499]
  125443426: protocadherin 12/17/18, delta 2 [K16499]
  PCDH15 (125438590): protocadherin-15 [K16500]
  FAT2 (125429735): protocadherin Fat 1/3 [K16506]
  FAT3 (125430452): protocadherin Fat 1/3 [K16506]
  FAT1 (125440320): protocadherin Fat 1/3 [K16506]
  DCHS1 (125430770): protocadherin-16/23 [K16507]
  DCHS2 (125440324): protocadherin-16/23 [K16507]
  FAT4 (125439697): protocadherin Fat 4 [K16669]
  LIMD1 (125440751): LIM domain-containing protein 1 [K16682]
  NF2 (125442593): merlin [K16684]
  125445523: merlin [K16684]
  WWC1 (125429451): protein KIBRA [K16685]
  125427111: scaffold protein salvador [K16686]
  YAP1 (125431115): transcriptional coactivator YAP1 [K16687]
  WWTR1 (125437910): WW domain-containing transcription regulator protein 1 [K16820]
  ACTR2 (125435357): actin-related protein 2 [K17260]
  125443377: actin-related protein 2-B-like [K17260]
  ROCK2 (125433814): rho-associated protein kinase 2 [K17388; EC 2.7.11.39]
  ACTR3 (125426088): actin-related protein 3 [K18584]
  ACTR3B (125441145): actin-related protein 3B isoform X1 [K18584]
  SHOC2 (125437647): leucine-rich repeat protein SHOC2 [K19613]
  ANKRD6 (125431526): ankyrin repeat domain-containing protein 6 isoform X1 [K21435]
  USH1C (125426703): harmonin [K21877]
  USH1G (125430019): Usher syndrome type-1G protein [K21878]
  TMC3 (125424457): transmembrane channel-like protein 3 [K21988]
  TMC8 (125427861): transmembrane channel-like protein 8 [K21988]
  TMC6 (125429149): transmembrane channel-like protein 6 isoform X1 [K21988]
  TMC7 (125430757): transmembrane channel-like protein 7 [K21988]
  TMC1 (125437009): transmembrane channel-like protein 1 [K21988]
  TMC2 (125440813): transmembrane channel-like protein 2 [K21988]
  TMC4 (125444822): transmembrane channel-like protein 4 isoform X1 [K21988]
  125433405: cadherin 26 [K22658]
  CDH26 (125433406): cadherin 26 [K22658]
  LIMA1 (125429482): LIM domain and actin-binding protein 1 [K23026]
  EVL (125426723): Ena/VASP-like protein [K23487]
  CTNND2 (125438799): catenin delta-2 [K23491]
  CIB3 (125433328): calcium and integrin-binding protein 2 [K23837]
  LHFPL4 (125429198): LHFPL tetraspan subfamily member 4 protein isoform X1 [K23893]
  125429450: LHFPL tetraspan subfamily member 5 protein-like [K23893]
  LHFPL5 (125433179): LHFPL tetraspan subfamily member 5 protein [K23893]
  LHFPL6 (125434376): LHFPL tetraspan subfamily member 6 protein [K23893]
  LHFPL3 (125434691): LHFPL tetraspan subfamily member 3 protein isoform X1 [K23893]
  LHFPL2 (125436851): LHFPL tetraspan subfamily member 2 protein [K23893]
  TMIE (125440655): transmembrane inner ear expressed protein [K23907]
  PKP3 (125427170): plakophilin 3 [K28841]

This pathway is Cadherin signaling - Sphaerodactylus townsendi (Townsend's least gecko).
KEGG pathway stow04519
